A KEGG organism pathway
Organism: Pseudoalteromonas translucida KMM 520 (Prokaryotes > Bacteria > other Gammaproteobacteria > Pseudoalteromonas)
Projected from a reference pathway through KEGG orthologs, so not all of it need apply to this organism.

Reactions
3-Hydroxy-3-(4-methylpent-3-en-1-yl)glutaryl-CoA => 7-Methyl-3-oxo-6-octenoyl-CoA. 3-Hydroxy-3-(4-methylpent-3-en-1-yl)glutaryl-CoA <=> 7-Methyl-3-oxo-6-octenoyl-CoA + Acetate (R08090, EC 4.1.3.4). Catalysed by hydroxymethylglutaryl-CoA lyase: hmgL (PTRA_a1820).
7-Methyl-3-oxo-6-octenoyl-CoA => 5-Methylhex-4-enoyl-CoA. 7-Methyl-3-oxo-6-octenoyl-CoA + CoA <=> 5-Methylhex-4-enoyl-CoA + Acetyl-CoA (R08091, EC 2.3.1.16). Catalysed by acetyl-CoA acyltransferase: fadA (PTRA_a0013), atoB (PTRA_a1043), fadA (PTRA_a1111), atoB (PTRA_a2581).
(2E)-5-Methylhexa-2,4-dienoyl-CoA => 3-Hydroxy-5-methylhex-4-enoyl-CoA. (2E)-5-Methylhexa-2,4-dienoyl-CoA + H2O <=> 3-Hydroxy-5-methylhex-4-enoyl-CoA (R08093, EC 4.2.1.17). Catalysed by enoyl-CoA hydratase: PTRA_a1011; 3-hydroxyacyl-CoA dehydrogenase / enoyl-CoA hydratase / 3-hydroxybutyryl-CoA epimerase: fadJ (PTRA_a1112); 3-hydroxyacyl-CoA dehydrogenase / enoyl-CoA hydratase / 3-hydroxybutyryl-CoA epimerase / enoyl-CoA isomerase: fadB (PTRA_a0014).
3-Hydroxy-5-methylhex-4-enoyl-CoA => 5-Methyl-3-oxo-4-hexenoyl-CoA. 3-Hydroxy-5-methylhex-4-enoyl-CoA + NAD+ <=> 5-Methyl-3-oxo-4-hexenoyl-CoA + NADH + H+ (R08094, EC 1.1.1.35). Catalysed by 3-hydroxyacyl-CoA dehydrogenase / enoyl-CoA hydratase / 3-hydroxybutyryl-CoA epimerase: fadJ; 3-hydroxyacyl-CoA dehydrogenase / enoyl-CoA hydratase / 3-hydroxybutyryl-CoA epimerase / enoyl-CoA isomerase: fadB.
5-Methyl-3-oxo-4-hexenoyl-CoA => 3-Methylcrotonyl-CoA. 5-Methyl-3-oxo-4-hexenoyl-CoA + CoA <=> 3-Methylcrotonyl-CoA + Acetyl-CoA (R08095, EC 2.3.1.16). Catalysed by acetyl-CoA acyltransferase: fadA, atoB.
cis-2-Methyl-5-isopropylhexa-2,5-dienoyl-CoA => 3-Hydroxy-2,6-dimethyl-5-methylene-heptanoyl-CoA. cis-2-Methyl-5-isopropylhexa-2,5-dienoyl-CoA + H2O <=> 3-Hydroxy-2,6-dimethyl-5-methylene-heptanoyl-CoA (R06411, EC 4.2.1.17). Catalysed by enoyl-CoA hydratase: PTRA_a1011; 3-hydroxyacyl-CoA dehydrogenase / enoyl-CoA hydratase / 3-hydroxybutyryl-CoA epimerase: fadJ; 3-hydroxyacyl-CoA dehydrogenase / enoyl-CoA hydratase / 3-hydroxybutyryl-CoA epimerase / enoyl-CoA isomerase: fadB.
trans-2-Methyl-5-isopropylhexa-2,5-dienoyl-CoA => 3-Hydroxy-2,6-dimethyl-5-methylene-heptanoyl-CoA. trans-2-Methyl-5-isopropylhexa-2,5-dienoyl-CoA + H2O <=> 3-Hydroxy-2,6-dimethyl-5-methylene-heptanoyl-CoA (R06412, EC 4.2.1.17). Catalysed by enoyl-CoA hydratase: PTRA_a1011; 3-hydroxyacyl-CoA dehydrogenase / enoyl-CoA hydratase / 3-hydroxybutyryl-CoA epimerase: fadJ; 3-hydroxyacyl-CoA dehydrogenase / enoyl-CoA hydratase / 3-hydroxybutyryl-CoA epimerase / enoyl-CoA isomerase: fadB.

Compounds on the reference map, across all species
Acetyl-CoA; 2-Methylpropanoyl-CoA; (+)-Camphor; (-)-Camphor; 3-(4-Methylpent-3-en-1-yl)pent-2-enedioyl-CoA; Geranial; Geraniol; Geranoyl-CoA; alpha-Pinene-oxide; 5-Oxo-1,2-campholide; (+)-Bornane-2,5-dione; 3-Methylcrotonyl-CoA; (+)-exo-5-Hydroxycamphor; (Z)-2-Methyl-5-isopropylhexa-2,5-dienal; 3-Hydroxy-3-(4-methylpent-3-en-1-yl)glutaryl-CoA; [(1R)-2,2,3-Trimethyl-5-oxocyclopent-3-enyl]acetyl-CoA; cis-Citral; (R)-(+)-Citronellal; beta-Citronellol; Nerol; alpha-Pinene; Pinocarvone; (S)-(-)-Citronellal; (-)-Citronellol; Myrtenol; Myrtenal; Myrtenic acid; Pinocarveol; trans-2-Methyl-5-isopropylhexa-2,5-dienal; trans-2-Methyl-5-isopropylhexa-2,5-dienoic acid; cis-2-Methyl-5-isopropylhexa-2,5-dienoic acid; trans-2-Methyl-5-isopropylhexa-2,5-dienoyl-CoA; cis-2-Methyl-5-isopropylhexa-2,5-dienoyl-CoA; 3-Hydroxy-2,6-dimethyl-5-methylene-heptanoyl-CoA; 2,6-Dimethyl-5-methylene-3-oxo-heptanoyl-CoA; 3-Isopropylbut-3-enoyl-CoA; 3-Isopropyl-3-butenoic acid; Geranic acid; Citronellate; Citronellyl-CoA; trans-Geranyl-CoA; 7-Methyl-3-oxo-6-octenoyl-CoA; (2E)-5-Methylhexa-2,4-dienoyl-CoA; 3-Hydroxy-5-methylhex-4-enoyl-CoA; 5-Methylhex-4-enoyl-CoA; 5-Methyl-3-oxo-4-hexenoyl-CoA; [(1R)-2,2,3-Trimethyl-5-oxocyclopent-3-enyl]acetate; Bornane-2,6-dione; [(2R)-3,3,4-Trimethyl-6-oxo-3,6-dihydro-1H-pyran-2-yl]acetyl-CoA; (+)-6-exo-Hydroxycamphor; (+)-6-endo-Hydroxycamphor; [(1S)-4-Hydroxy-2,2,3-trimethylcyclopent-3-enyl]acetate; (-)-Bornane-2,5-dione; (-)-5-Oxo-1,2-campholide; (-)-3-exo-Hydroxycamphor

This pathway is Pinene, camphor and geraniol degradation - Pseudoalteromonas translucida KMM 520.
KEGG pathway ptn00907
Class: Metabolism > Metabolism of terpenoids and polyketides

Related pathways
Valine, leucine and isoleucine degradation
